Organism: Herbidospora galbida. Proteins placed by automatic annotation (unreviewed entries).

Member: phosphoenolpyruvate carboxykinase (GTP) (EC 4.1.1.32). Genes: pckG (FDA94_15095, A0A4U3MHV2)
  oxaloacetate + GTP = phosphoenolpyruvate + GDP + CO2 [RHEA:10388]
Member: fructose-bisphosphatase (EC 3.1.3.11). Genes: glpX (FDA94_35765, A0A4U3LZ08)
  beta-D-fructose 1,6-bisphosphate + H2O = beta-D-fructose 6-phosphate + phosphate [RHEA:11064]
Member: triose-phosphate isomerase (EC 5.3.1.1). Genes: tpiA (FDA94_30925, A0A4U3M7E7)
  D-glyceraldehyde 3-phosphate = dihydroxyacetone phosphate [RHEA:18585]

Pathway: gluconeogenesis (carbohydrate biosynthesis) in Herbidospora galbida.
